(R)-pantothenate biosynthesis in Oryza meridionalis

Class: Cofactor biosynthesis. Proteins placed by automatic annotation (unreviewed entries).

Sub-pathway: (R)-pantoate from 3-methyl-2-oxobutanoate
Step 1 of 2: 3-methyl-2-oxobutanoate hydroxymethyltransferase (EC 2.1.2.11). Genes: OMERI01G07860 (A0A0E0BZ97)
  (6R)-5,10-methylene-5,6,7,8-tetrahydrofolate + 3-methyl-2-oxobutanoate + H2O = 2-dehydropantoate + (6S)-5,6,7,8-tetrahydrofolate [RHEA:11824]

Sub-pathway: (R)-pantothenate from (R)-pantoate and beta-alanine
Step 1 of 1: pantoate--beta-alanine ligase (AMP-forming) (EC 6.3.2.1). Genes: OMERI03G37960 (A0A0E0D9M6)
  (R)-pantoate + beta-alanine + ATP = (R)-pantothenate + AMP + diphosphate + H(+) [RHEA:10912]
